Carbohydrate-active enzymes of one genome, by CAZy family (locus or protein name [GenBank protein]).
Glycoside Hydrolases (GH) in 50 proteins; GlycosylTransferases (GT) in 16 proteins; Carbohydrate Esterases (CE) in 2 proteins; Carbohydrate-Binding Modules (CBM) in 8 proteins

GH1 (2): ABXS68_07095 [XCP87814.1]; ABXS68_07275 [XCP87849.1]
GH2 (3): ABXS68_06460 [XCP87698.1]; ABXS68_02315 [XCP88342.1]; ABXS68_07285 [XCP87851.1]
GH3 (12): ABXS68_06735 [XCP87751.1]; ABXS68_06760 [XCP87756.1]; ABXS68_01765 [XCP88250.1]; ABXS68_02915 [XCP88448.1]; ABXS68_05655 [XCP87558.1]; ABXS68_00505 [XCP88020.1]; ABXS68_00510 [XCP88021.1]; ABXS68_01140 [XCP88137.1]; ABXS68_01175 [XCP88144.1]; ABXS68_07270 [XCP87848.1]; ABXS68_01885 [XCP88271.1]; ABXS68_07295 [XCP87853.1]
GH5 (2): ABXS68_04250 [XCP87318.1]; ABXS68_01150 [XCP88139.1]
GH13 (5): ABXS68_00415 [XCP88005.1]; ABXS68_01015 (GtfA) [XCP88115.1]; ABXS68_06655 [XCP87736.1]; ABXS68_04270 [XCP87321.1]; ABXS68_06605 [XCP87726.1]
GH25+CBM13+CBM13+CBM13 (1): ABXS68_01260 [XCP88158.1]
GH26+CBM23+CBM23 (1): ABXS68_00690 [XCP88056.1]
GH30 (1): ABXS68_01165 [XCP88142.1]
GH30+CBM13 (1): ABXS68_01795 [XCP88256.1]
GH31 (1): ABXS68_02125 [XCP88599.1]
GH32 (2): ABXS68_03550 [XCP88555.1]; ABXS68_03630 [XCP88569.1]
GH36 (2): ABXS68_01005 [XCP88113.1]; ABXS68_02335 (fragment) [XCP88346.1]
GH42 (2): ABXS68_00130 [XCP88583.1]; ABXS68_01170 [XCP88143.1]
GH43 (8): ABXS68_07160 [XCP87827.1]; ABXS68_01860 (fragment) [XCP88266.1]; ABXS68_07135 [XCP87822.1]; ABXS68_06890 [XCP87778.1]; ABXS68_07155 (fragment) [XCP87826.1]; ABXS68_07145 [XCP87824.1]; ABXS68_07150 (fragment) [XCP87825.1]; ABXS68_01800 [XCP88257.1]
GH43+CBM91 (1): ABXS68_05510 [XCP88637.1]
GH51 (3): ABXS68_06770 (fragment) [XCP87758.1]; ABXS68_07115 [XCP87818.1]; ABXS68_06775 (fragment) [XCP87759.1]
GH78 (1): ABXS68_07305 [XCP87855.1]
GT2 (6): ABXS68_01250 [XCP88157.1]; ABXS68_06825 [XCP87768.1]; ABXS68_02475 [XCP88372.1]; ABXS68_01195 [XCP88147.1]; ABXS68_00495 [XCP88590.1]; ABXS68_06835 [XCP87770.1]
GT4 (2): ABXS68_06335 [XCP87676.1]; ABXS68_02470 (Cps2T) [XCP88371.1]
GT5 (1): ABXS68_05470 (GlgA) [XCP87527.1]
GT28 (1): ABXS68_03465 (MurG) [XCP88541.1]
GT35 (1): ABXS68_05465 [XCP87526.1]
GT51 (2): ABXS68_07500 [XCP87893.1]; ABXS68_01980 [XCP88289.1]
GT119 (2): ABXS68_00250 [XCP87977.1]; ABXS68_03460 [XCP88540.1]
GTnc (1): ABXS68_05390 [XCP87513.1]
CE2 (1): ABXS68_02450 [XCP88368.1]
CE9 (1): ABXS68_00755 (NagA) [XCP88068.1]
CBM41+CBM48+GH13 (1): ABXS68_05490 (PulA) [XCP87531.1]
CBM48+GH13 (1): ABXS68_05485 (GlgB) [XCP87530.1]
CBM50 (1): ABXS68_03400 [XCP88531.1]

Together, these records describe Alloscardovia omnicolens AN1009.